Wnt signaling pathway - Trachemys scripta elegans (red-eared slider)
KEGG pathway tst04310
Organism: Trachemys scripta elegans (red-eared slider) (Eukaryotes > Animals > Reptiles > Testudines)
Derived from the reference map by orthology, which does not show that the pathway is active here.
Class: Environmental Information Processing > Signal transduction

## Interactions and regulation (reference wiring, genes placed by orthology)
* Key: -> activation, -| inhibition, => induced expression, =| repressed expression, --- binding, -+- dissociation, ..> indirect effect, -/- lost interaction, ... state change.
* RSPO1 group (RSPO1, RSPO2, RSPO3, RSPO4) is linked to LGR4/LGR5/LGR6 (relation type not given)
* RSPO1 group -| RNF43; ZNRF3
* ZNRF3 -| FZD2 group (FZD2, FZD3, FZD4, FZD8, FZD5, FZD6, FZD1, FZD7, FZD9, FZD10)
* FZD2 group ..> DVL1/DVL3
* DVL1/DVL3 -| GSK3B
* DVL1/DVL3 --- CSNK2A1/CSNK2A2/117873893 [CSNK2A]
* GSK3B --- FRAT2
* GSK3B -| CTNNB1 (phosphorylation)
* FRAT2 --- DVL1/DVL3
* CTNNB1 -> TCF7 group (TCF7, TCF7L1, TCF7L2, LEF1)
* TCF7 group => MYC; JUN; FOSL1; CCND1/CCND2/CCND3; PPARD; MMP7
* RNF43 -| FZD2 group
* PORCN -> WNT2 group (WNT2, WNT2B, WNT3, WNT3A, WNT4, WNT5A, WNT5B, WNT7B, WNT7A, WNT8B, WNT8A, WNT9B, WNT9A, WNT10A, WNT11, WNT16, WNT1, 117875404 [WNT4], 117883276 [WNT11])
* WNT2 group -> FZD2 group; LRP5/LRP6
* LRP5/LRP6 --- FZD2 group
* CER1 -| WNT2 group
* NOTUM/117884405 [NOTUM] -| WNT2 group
* SERPINF1 -| LRP5/LRP6
* SFRP1 group (SFRP1, SFRP2, FRZB, SFRP4, 117871941 [SFRP2]) -| WNT2 group; FZD2 group
* CXXC4 -| DVL1/DVL3
* PRKACB group (PRKACB, 117888473 [PKA], 117888475 [PKA], 117888815 [PKA], 117889034 [PKA]) --- PSEN1
* PRKACB group -| GSK3B
* PRKACB group phosphorylates CTNNB1
* PSEN1 -> CTNNB1
* CSNK1A1 --- AXIN1/AXIN2; CTNNB1
* AXIN1/AXIN2 --- CSNK1E; DVL1/DVL3; GSK3B; APC2/APC; CTNNB1
* APC2/APC --- CTNNB1; DVL1/DVL3
* LZTS2 -| CTNNB1
* MAP3K7 phosphorylates NLK
* NLK -| TCF7 group (phosphorylation)
* CHD8 -| CTNNB1
* RUVBL1 --- TCF7 group; CTNNB1
* SMAD4 -> TCF7 group
* EP300/CREBBP --- TCF7 group
* WIF1 -| WNT2 group
* DKK4/DKK2/DKK1 -| LRP5/LRP6
* SOST -| LRP5/LRP6
* BAMBI -> LRP5/LRP6; FZD2 group (binding/association)
* BAMBI -> DVL1/DVL3
* APCDD1/APCDD1L -| WNT2 group; LRP5/LRP6
* NKD1 -> DVL1/DVL3
* NKD1 -| DVL1/DVL3
* DVL1/DVL3 ..> RAC1/RAC2
* DVL1/DVL3 --- VANGL2/VANGL1; PRICKLE1/PRICKLE2/PRICKLE3
* PRICKLE1/PRICKLE2/PRICKLE3 --- VANGL2/VANGL1
* RAC1/RAC2 -> MAPK10/MAPK8/MAPK9
* SENP2 -| DVL1/DVL3
* APC2/APC --- SKP1
* SKP1 --- TBL1X/TBL1XR1
* TBL1X/TBL1XR1 --- APC2/APC
* TBL1X/TBL1XR1 ubiquitinates CTNNB1
* SIAH1 --- CACYBP; CTNNB1
* CACYBP --- SKP1
* BTRC/FBXW11 ubiquitinates CTNNB1
* BTRC/FBXW11 --- SKP1
* SKP1 --- CUL1
* CUL1 --- RBX1
* CTNNBIP1 -| CTNNB1
* MCC -| CCAR2
* CCAR2 -| SIRT1
* SIRT1 -| CTNNB1
* CTBP1/CTBP2/117881180 [CTBP] -| TCF7 group
* CTNND2 -| TCF7 group
* RHOA/117888631 [RHOA] ..> MAPK10/MAPK8/MAPK9
* RHOA/117888631 [RHOA] -+- DAAM2/DAAM1
* RHOA/117888631 [RHOA] -> ROCK2
* DAAM2/DAAM1 --- DVL1/DVL3
* WNT11/117883276 [WNT11] -> FZD2 group
* FZD2 group --- GPC4; ROR1/ROR2; RYK
* INVS --- DVL1/DVL3
* WNT5A/WNT5B -> FZD2 group
* FZD2 group ..> PLCB1 group (PLCB1, PLCB4, PLCB2, PLCB3)
* PLCB1 group is linked to CAMK2B group (CAMK2B, CAMK2D, CAMK2G, CAMK2A), PPP3CC group (PPP3CC, PPP3CA, PPP3CB, PPP3R1) and PRKCA/PRKCB/PRKCG via Calcium cation
* PPP3CC group dephosphorylates NFATC1/NFATC2/NFATC3

## Genes
* PORCN (117888851): protein-serine O-palmitoleoyltransferase porcupine [K00181; EC 2.3.1.250]
* WNT2 (117876570): protein Wnt-2 [K00182]
* WNT2B (117877465): protein Wnt-2b isoform X1 [K00182]
* WNT3 (117869225): LOW QUALITY PROTEIN: proto-oncogene Wnt-3 [K00312]
* WNT3A (117871505): protein Wnt-3a [K00312]
* WNT4 (117867890): protein Wnt-4 isoform X1 [K00408]
* 117875404: protein Wnt-4-like [K00408]
* WNT5A (117880460): protein Wnt-5a [K00444]
* WNT5B (117882521): protein Wnt-5b isoform X1 [K00444]
* WNT7B (117870798): protein Wnt-7b isoform X1 [K00572]
* WNT7A (117880932): protein Wnt-7a isoform X1 [K00572]
* WNT8B (117880363): protein Wnt-8b [K00714]
* WNT8A (117881833): protein Wnt-8a [K00714]
* WNT9B (117869345): protein Wnt-9b [K01064]
* WNT9A (117871930): protein Wnt-9a [K01064]
* WNT10A (117884911): protein Wnt-10a [K01357]
* WNT11 (117871303): protein Wnt-11 isoform X1 [K01384]
* 117883276: protein Wnt-11b-like [K01384]
* MMP7 (117871176): matrilysin [K01397; EC 3.4.24.23]
* WNT16 (117876404): protein Wnt-16 [K01558]
* CER1 (117879470): cerberus 1 [K01645]
* WIF1 (117877526): WNT inhibitory factor 1 [K01691]
* APC2 (117868794): adenomatous polyposis coli protein 2 [K02085]
* APC (117879169): adenomatous polyposis coli protein [K02085]
* CTNNB1 (117872496): catenin beta 1 [K02105]
* AXIN1 (117883604): axin 1 [K02157]
* DKK4 (117873057): dickkopf 1/2/4 [K02165]
* DKK2 (117878540): dickkopf 1/2/4 [K02165]
* DKK1 (117880364): dickkopf 1/2/4 [K02165]
* SFRP1 (117873041): secreted frizzled-related protein 1 [K02166]
* 117871941: secreted frizzled-related protein 2 [K02176]
* SFRP2 (117878034): secreted frizzled-related protein 2 [K02176]
* SFRP4 (117872588): secreted frizzled-related protein 4 [K02185]
* FZD2 (117869169): frizzled-2 [K02235]
* FZD3 (117875422): frizzled-3 [K02329]
* DVL1 (117867885): segment polarity protein dishevelled homolog DVL-1 isoform X1 [K02353]
* DVL3 (117882795): segment polarity protein dishevelled homolog DVL-3 isoform X1 [K02353]
* FZD4 (117871237): frizzled-4 isoform X1 [K02354]
* FZD8 (117872066): frizzled-8 [K02375]
* FZD5 (117885201): frizzled-5 [K02375]
* FZD6 (117873731): frizzled-6 isoform X1 [K02376]
* FZD1 (117872193): frizzled-1 [K02432]
* FZD7 (117884988): frizzled-7 [K02432]
* TCF7 (117882270): transcription factor 7 [K02620]
* PRKCA (117887796): protein kinase C alpha type isoform X1 [K02677; EC 2.7.11.13]
* FZD9 (117867605): frizzled-9 [K02842]
* FZD10 (117888298): frizzled-10 [K02842]
* LRP5 (117877339): low-density lipoprotein receptor-related protein 5 isoform X1 [K03068]
* LRP6 (117884177): low-density lipoprotein receptor-related protein 6 isoform X1 [K03068]
* GSK3B (117886617): glycogen synthase kinase-3 beta isoform X1 [K03083; EC 2.7.11.26]
* SKP1 (117882271): S-phase kinase-associated protein 1 [K03094]
* FRAT2 (117873671): frequently rearranged in advanced T-cell lymphomas 2 [K03096]
* 117873893: casein kinase II subunit alpha-like [K03097; EC 2.7.11.1]
* CSNK2A1 (117885817): casein kinase II subunit alpha [K03097; EC 2.7.11.1]
* CSNK2A2 (117886434): casein kinase II subunit alpha' [K03097; EC 2.7.11.1]
* WNT1 (117888985): proto-oncogene Wnt-1 [K03209]
* NKD1 (117886596): naked cuticle [K03213]
* CXXC4 (117878344): Dvl-binding protein IDAX [K03344]
* SENP2 (117882629): sentrin-specific protease 2 isoform X1 [K03345; EC 3.4.22.68]
* CUL1 (117872629): cullin-1 [K03347]
* BTRC (117881050): F-box/WD repeat-containing protein 1A isoform X1 [K03362]
* FBXW11 (117881595): F-box/WD repeat-containing protein 11 isoform X1 [K03362]
* RBX1 (117880076): E3 ubiquitin-protein ligase RBX1 [K03868; EC 2.3.2.32]
* LGR5 (117877869): leucine-rich repeat-containing G protein-coupled receptor 5 [K04308]
* LGR4 (117877082): leucine-rich repeat-containing G protein-coupled receptor 4 [K04309]
* PRKACB (117881601): cAMP-dependent protein kinase catalytic subunit beta isoform X1 [K04345; EC 2.7.11.11]
* 117888473: cAMP-dependent protein kinase catalytic subunit alpha-like isoform X1 [K04345; EC 2.7.11.11]
* 117888475: cAMP-dependent protein kinase catalytic subunit alpha-like [K04345; EC 2.7.11.11]
* 117888815: cAMP-dependent protein kinase catalytic subunit alpha [K04345; EC 2.7.11.11]
* 117889034: cAMP-dependent protein kinase catalytic subunit alpha-like [K04345; EC 2.7.11.11]
* PPP3CC (117872970): serine/threonine-protein phosphatase 2B catalytic subunit gamma isoform isoform X1 [K04348; EC 3.1.3.16]
* PPP3CA (117877677): serine/threonine-protein phosphatase 2B catalytic subunit alpha isoform isoform X1 [K04348; EC 3.1.3.16]
* PPP3CB (117880030): serine/threonine-protein phosphatase 2B catalytic subunit beta isoform isoform X1 [K04348; EC 3.1.3.16]
* MYC (117873814): myc proto-oncogene protein isoform X1 [K04377]
* AXIN2 (117887436): axin 2 [K04385]
* RAC1 (117883776): ras-related C3 botulinum toxin substrate 1 [K04392]
* MAP3K7 (117875099): mitogen-activated protein kinase kinase kinase 7 isoform X1 [K04427; EC 2.7.11.25]
* MAPK10 (117877876): mitogen-activated protein kinase 10 isoform X1 [K04440; EC 2.7.11.24]
* MAPK8 (117879770): mitogen-activated protein kinase 8 isoform X1 [K04440; EC 2.7.11.24]
* MAPK9 (117882136): mitogen-activated protein kinase 9 isoform X1 [K04440; EC 2.7.11.24]
* NFATC1 (117873284): nuclear factor of activated T-cells, cytoplasmic 1 isoform X1 [K04446]
* JUN (117881919): transcription factor AP-1 [K04448]
* NLK (117867459): serine/threonine-protein kinase NLK isoform X1 [K04468; EC 2.7.11.24]
* TCF7L1 (117872874): transcription factor 7-like 1 [K04490]
* TCF7L2 (117879792): transcription factor 7-like 2 [K04491]
* LEF1 (117878225): lymphoid enhancer-binding factor 1 [K04492]
* CTNNBIP1 (117867914): beta-catenin-interacting protein 1 (inhibitor of beta-catenin and Tcf-4) [K04493]
* CHD8 (117886009): chromodomain helicase DNA binding protein 8 [K04494; EC 5.6.2.-]
* CTBP1 (117877628): C-terminal-binding protein 1 isoform X1 [K04496; EC 1.1.1.428]
* CTBP2 (117879837): C-terminal-binding protein 2 isoform X1 [K04496; EC 1.1.1.428]
* 117881180: C-terminal-binding protein 2 isoform X1 [K04496; EC 1.1.1.428]
* EP300 (117880058): histone acetyltransferase p300 isoform X1 [K04498; EC 2.3.1.48]
* CREBBP (117884133): CREB-binding protein isoform X1 [K04498; EC 2.3.1.48]
* RUVBL1 (117880620): ruvB-like 1 [K04499; EC 5.6.2.4]
* SMAD4 (117878789): mothers against decapentaplegic homolog 4 [K04501]
* FOSL1 (117881099): fos-like antigen 1 [K04502]
* CCND1 (117877043): G1/S-specific cyclin-D1 [K04503]
* PPARD (117875906): peroxisome proliferator-activated receptor delta [K04504]
* PSEN1 (117876818): presenilin-1 isoform X1 [K04505; EC 3.4.23.-]
* SIAH1 (117886402): E3 ubiquitin-protein ligase SIAH1 isoform X1 [K04506; EC 2.3.2.27]
* CACYBP (117881872): calcyclin binding protein [K04507]
* TBL1X (117870174): transducin (beta)-like 1 [K04508]
* TBL1XR1 (117882471): transducin (beta)-like 1 [K04508]
* VANGL2 (117869631): vang-like [K04510]
* VANGL1 (117886806): vang-like [K04510]
* PRICKLE1 (117877019): prickle [K04511]
* PRICKLE2 (117879978): prickle [K04511]
* PRICKLE3 (117889086): prickle [K04511]
* DAAM2 (117874557): dishevelled associated activator of morphogenesis [K04512]
* DAAM1 (117876079): dishevelled associated activator of morphogenesis [K04512]
* RHOA (117880295): transforming protein RhoA [K04513]
* 117888631: transforming protein RhoA-like [K04513]
* CAMK2B (117872862): calcium/calmodulin-dependent protein kinase type II subunit beta [K04515; EC 2.7.11.17]
* CAMK2D (117877963): calcium/calmodulin-dependent protein kinase type II subunit delta isoform X1 [K04515; EC 2.7.11.17]
* CAMK2G (117880068): calcium/calmodulin-dependent protein kinase type II subunit gamma isoform X1 [K04515; EC 2.7.11.17]
* CAMK2A (117881292): calcium/calmodulin-dependent protein kinase type II subunit alpha isoform X1 [K04515; EC 2.7.11.17]
* CELSR1 (117875700): cadherin EGF LAG seven-pass G-type receptor 1 isoform X1 [K04600]
* CELSR2 (117876062): cadherin EGF LAG seven-pass G-type receptor 2 isoform X1 [K04601]
* CELSR3 (117880381): cadherin EGF LAG seven-pass G-type receptor 3 isoform X1 [K04602]
* ROR1 (117881505): inactive tyrosine-protein kinase transmembrane receptor ROR1 isoform X1 [K05122; EC 2.7.10.1]
* ROR2 (117879274): tyrosine-protein kinase transmembrane receptor ROR2 [K05123; EC 2.7.10.1]
* RYK (117882482): tyrosine-protein kinase RYK isoform X1 [K05128; EC 2.7.10.1]
* PLCB1 (117874216): 1-phosphatidylinositol 4,5-bisphosphate phosphodiesterase beta-1 [K05858; EC 3.1.4.11]
* PLCB4 (117874218): 1-phosphatidylinositol 4,5-bisphosphate phosphodiesterase beta-4 [K05858; EC 3.1.4.11]
* PLCB2 (117876960): 1-phosphatidylinositol 4,5-bisphosphate phosphodiesterase beta-2 isoform X1 [K05858; EC 3.1.4.11]
* PLCB3 (117881048): 1-phosphatidylinositol 4,5-bisphosphate phosphodiesterase beta-3 [K05858; EC 3.1.4.11]
* PPP3R1 (117874287): calcineurin subunit B type 1 [K06268]
* RAC2 (117880762): ras-related C3 botulinum toxin substrate 2 [K07860]
* GPC4 (117882495): glypican 4 [K08110]
* LGR6 (117875962): leucine-rich repeat-containing G protein-coupled receptor 6 [K08399]
* CSNK1A1 (117881633): casein kinase I isoform X1 [K08957; EC 2.7.11.1]
* CSNK1E (117880440): casein kinase I [K08960; EC 2.7.11.1]
* CCND2 (117884539): G1/S-specific cyclin-D2 [K10151]
* CCND3 (117875833): G1/S-specific cyclin-D3 [K10152]
* BAMBI (117872096): BMP and activin membrane-bound inhibitor [K10162]
* SIRT1 (117879920): LOW QUALITY PROTEIN: NAD-dependent protein deacetylase sirtuin-1 [K11411; EC 2.3.1.286]
* RNF43 (117867597): E3 ubiquitin-protein ligase RNF43 [K15694; EC 2.3.2.27]
* ZNRF3 (117888101): E3 ubiquitin-protein ligase ZNRF3 [K16273; EC 2.3.2.27]
* SOST (117869405): sclerostin [K16834]
* NFATC2 (117885996): nuclear factor of activated T-cells, cytoplasmic 2 [K17332]
* NFATC3 (117886489): nuclear factor of activated T-cells, cytoplasmic 3 isoform X1 [K17333]
* ROCK2 (117875524): rho-associated protein kinase 2 [K17388; EC 2.7.11.39]
* RSPO1 (117868419): R-spondin 1 [K19471]
* SERPINF1 (117867352): pigment epithelium-derived factor [K19614]
* INVS (117872694): inversin [K19626]
* PRKCB (117884391): protein kinase C beta type isoform X1 [K19662; EC 2.7.11.13]
* PRKCG (117870501): protein kinase C gamma type [K19663; EC 2.7.11.13]
* 117884405: palmitoleoyl-protein carboxylesterase notum2-like [K19882; EC 3.1.1.98]
* NOTUM (117887721): palmitoleoyl-protein carboxylesterase NOTUM [K19882; EC 3.1.1.98]
* ANKRD6 (117875105): ankyrin repeat domain-containing protein 6 [K21435]
* CCN4 (117871682): CCN family member 4 [K22471]
* RSPO2 (117873749): R-spondin 2 [K23097]
* RSPO3 (117874957): R-spondin 3 [K23098]
* RSPO4 (117886240): R-spondin 4 [K23099]
* CBY1 (117880394): protein chibby 1 [K23402]
* CTNND2 (117872776): catenin delta-2 [K23491]
* SMAD3 (117883753): mothers against decapentaplegic homolog 3 [K23605]
* FRZB (117884849): secreted frizzled-related protein 3 [K25481]
* CCDC88C (117876190): protein Daple [K25811]
* APCDD1 (117873345): protein APCDD1 [K25812]
* APCDD1L (117886166): protein APCDD1 [K25812]
* CCAR2 (117872964): cell cycle and apoptosis regulator protein 2 [K25816]
* LZTS2 (117880664): leucine zipper putative tumor suppressor 2 [K26471]
* MCC (117878683): colorectal mutant cancer protein [K26734]
